Organism: Schizosaccharomyces octosporus yFS286. Proteins placed by automatic annotation (unreviewed entries).

Sub-pathway: CTP from cytidine
Step 1 of 3: uridine/cytidine kinase (EC 2.7.1.48). Genes: SOCG_02905 (S9Q1W0)
  uridine + ATP = UMP + ADP + H(+) [RHEA:16825]
  cytidine + ATP = CMP + ADP + H(+) [RHEA:24674]

Pathway: CTP biosynthesis via salvage pathway (pyrimidine metabolism) in Schizosaccharomyces octosporus yFS286.
